# Glycolysis / Gluconeogenesis - Prevotella scopos
KEGG pathway pscj00010
Organism: Prevotella scopos (Prokaryotes > Bacteria > Bacteroidota > Prevotella)
Genes are placed on KEGG's reference pathway by orthology. The organism may not use every step.
Class: Metabolism > Carbohydrate metabolism

Glycolysis is the process of converting glucose into pyruvate and generating small amounts of ATP (energy) and NADH (reducing power). It is a central pathway that produces important precursor metabolites: six-carbon compounds of glucose-6P and fructose-6P and three-carbon compounds of glycerone-P, glyceraldehyde-3P, glycerate-3P, phosphoenolpyruvate, and pyruvate. Acetyl-CoA, another important precursor metabolite, is produced by oxidative decarboxylation of pyruvate. When the enzyme genes of this pathway are examined in completely sequenced genomes, the reaction steps of three-carbon compounds from glycerone-P to pyruvate form a conserved core module, which is found in almost all organisms and which sometimes contains operon structures in bacterial genomes. Gluconeogenesis is a synthesis pathway of glucose from noncarbohydrate precursors. It is essentially a reversal of glycolysis with minor variations of alternative paths.

## Glycolysis (Embden-Meyerhof pathway), glucose => pyruvate (module M00001, partly present)
(1) alpha-D-Glucose => alpha-D-Glucose 6-phosphate. ATP + alpha-D-Glucose <=> ADP + alpha-D-Glucose 6-phosphate (R01786, EC 2.7.1.2). Catalysed by glucokinase: J4856_09655.
(2) alpha-D-Glucose 6-phosphate <=> D-Fructose 6-phosphate (R13199, EC 5.3.1.9). Catalysed by glucose-6-phosphate isomerase: J4856_10310.
(3) D-Fructose 6-phosphate => D-Fructose 1,6-bisphosphate. ATP + D-Fructose 6-phosphate <=> ADP + D-Fructose 1,6-bisphosphate (R00756, EC 2.7.1.11). Catalysed by 6-phosphofructokinase 1: pfkA (J4856_04805).
(4) D-Fructose 1,6-bisphosphate <=> Glycerone phosphate + D-Glyceraldehyde 3-phosphate (R01068, EC 4.1.2.13). Catalysed by fructose-bisphosphate aldolase, class II: J4856_07175.
(5) Glycerone phosphate <=> D-Glyceraldehyde 3-phosphate. Reaction R01015. No gene is listed for this step.
(6) D-Glyceraldehyde 3-phosphate <=> 3-Phospho-D-glyceroyl phosphate. D-Glyceraldehyde 3-phosphate + Orthophosphate + NAD+ <=> 3-Phospho-D-glyceroyl phosphate + NADH + H+ (R01061, EC 1.2.1.12). Catalysed by glyceraldehyde 3-phosphate dehydrogenase (phosphorylating): gap (J4856_09740).
(7) 3-Phospho-D-glyceroyl phosphate <=> 3-Phospho-D-glycerate. ATP + 3-Phospho-D-glycerate <=> ADP + 3-Phospho-D-glyceroyl phosphate (R01512, EC 2.7.2.3). Catalysed by phosphoglycerate kinase: J4856_01205.
(8) 3-Phospho-D-glycerate <=> 2-Phospho-D-glycerate. 2-Phospho-D-glycerate <=> 3-Phospho-D-glycerate (R01518, EC 5.4.2.12). Catalysed by 2,3-bisphosphoglycerate-independent phosphoglycerate mutase: J4856_06235.
(9) 2-Phospho-D-glycerate <=> Phosphoenolpyruvate. 2-Phospho-D-glycerate <=> Phosphoenolpyruvate + H2O (R00658, EC 4.2.1.11). Catalysed by enolase 1/2/3: eno (J4856_09200).
(10) Phosphoenolpyruvate => Pyruvate. ATP + Pyruvate <=> ADP + Phosphoenolpyruvate (R00200, EC 2.7.1.40). Catalysed by pyruvate kinase: pyk (J4856_04025).

## Gluconeogenesis, oxaloacetate => fructose-6P (module M00003, partly present)
(1) Oxaloacetate => Phosphoenolpyruvate. ATP + Oxaloacetate <=> ADP + Phosphoenolpyruvate + CO2 (R00341, EC 4.1.1.49). Catalysed by phosphoenolpyruvate carboxykinase (ATP): pckA (J4856_12390).
(2) Phosphoenolpyruvate <=> 2-Phospho-D-glycerate. Reaction R00658 (eno), as in step 9 of module M00001.
(3) 2-Phospho-D-glycerate <=> 3-Phospho-D-glycerate. Reaction R01518 (J4856_06235), as in step 8 of module M00001.
(4) 3-Phospho-D-glycerate <=> 3-Phospho-D-glyceroyl phosphate. Reaction R01512 (J4856_01205), as in step 7 of module M00001.
(5) 3-Phospho-D-glyceroyl phosphate <=> D-Glyceraldehyde 3-phosphate. Reaction R01061 (gap), as in step 6 of module M00001.
(6) D-Glyceraldehyde 3-phosphate <=> Glycerone phosphate. Reaction R01015. No gene is listed for this step.
(7) Glycerone phosphate + D-Glyceraldehyde 3-phosphate <=> D-Fructose 1,6-bisphosphate. Reaction R01068 (J4856_07175), as in step 4 of module M00001.
(8) D-Fructose 1,6-bisphosphate => D-Fructose 6-phosphate. D-Fructose 1,6-bisphosphate + H2O <=> D-Fructose 6-phosphate + Orthophosphate (R00762, EC 3.1.3.11). Catalysed by fructose-1,6-bisphosphatase III: J4856_03735.

## Further reactions
* Pyruvate <=> Acetyl-CoA. 2 Reduced ferredoxin + Acetyl-CoA + CO2 + 2 H+ <=> 2 Oxidized ferredoxin + Pyruvate + CoA (R01196, EC 1.2.7.1, 1.2.7.11). Catalysed by 2-oxoglutarate/2-oxoacid ferredoxin oxidoreductase subunit alpha: J4856_09895, J4856_12470; 2-oxoglutarate/2-oxoacid ferredoxin oxidoreductase subunit beta: J4856_09890, J4856_12465; pyruvate-ferredoxin/flavodoxin oxidoreductase: nifJ (J4856_08055).
* Enzyme N6-(dihydrolipoyl)lysine <=> Enzyme N6-(lipoyl)lysine. Enzyme N6-(dihydrolipoyl)lysine + NAD+ <=> Enzyme N6-(lipoyl)lysine + NADH + H+ (R07618, EC 1.8.1.4). Catalysed by dihydrolipoyl dehydrogenase: lpdA (J4856_01720).
* alpha-D-Glucose <=> beta-D-Glucose (R01602, EC 5.1.3.3). Catalysed by aldose 1-epimerase: J4856_03995, J4856_07870.
* beta-D-Glucose => beta-D-Glucose 6-phosphate. ATP + beta-D-Glucose <=> ADP + beta-D-Glucose 6-phosphate (R01600, EC 2.7.1.2). Catalysed by glucokinase: J4856_09655.
* alpha-D-Glucose 6-phosphate <=> beta-D-Glucose 6-phosphate (R02739, EC 5.3.1.9). Catalysed by glucose-6-phosphate isomerase: J4856_10310.
* alpha-D-Glucose 6-phosphate <=> beta-D-Fructose 6-phosphate (R02740, EC 5.3.1.9). Catalysed by glucose-6-phosphate isomerase: J4856_10310.
* D-Fructose 6-phosphate <=> D-Fructose 1,6-bisphosphate. Diphosphate + D-Fructose 6-phosphate <=> Orthophosphate + D-Fructose 1,6-bisphosphate (R00764, EC 2.7.1.90). Catalysed by diphosphate-dependent phosphofructokinase: J4856_01930.
* Pyruvate <=> Phosphoenolpyruvate. ATP + Pyruvate + Orthophosphate <=> AMP + Phosphoenolpyruvate + Diphosphate (R00206, EC 2.7.9.1). Catalysed by pyruvate, orthophosphate dikinase: J4856_08080.
* D-Glucose 1-phosphate <=> alpha-D-Glucose 6-phosphate (R00959, EC 5.4.2.2). Catalysed by phosphoglucomutase: J4856_01845.

## Compounds on the reference map, across all species
Pyruvate; Acetyl-CoA; D-Glucose; Acetate; Oxaloacetate; Thiamin diphosphate; Phosphoenolpyruvate; Acetaldehyde; D-Fructose 6-phosphate; D-Glucose 1-phosphate; Glycerone phosphate; D-Glyceraldehyde 3-phosphate; (S)-Lactate; 3-Phospho-D-glycerate; beta-D-Glucose; 3-Phospho-D-glyceroyl phosphate; alpha-D-Glucose; D-Fructose 1,6-bisphosphate; Ethanol; 2-Phospho-D-glycerate; alpha-D-Glucose 6-phosphate; 2,3-Bisphospho-D-glycerate; beta-D-Glucose 6-phosphate; Salicin; 2-(alpha-Hydroxyethyl)thiamine diphosphate; Arbutin; Arbutin 6-phosphate; Salicin 6-phosphate; Enzyme N6-(lipoyl)lysine; Enzyme N6-(dihydrolipoyl)lysine; [Dihydrolipoyllysine-residue acetyltransferase] S-acetyldihydrolipoyllysine

## Modules complete in this genome
* Pyruvate oxidation, pyruvate => acetyl-CoA (M00307)

## Related pathways
* Citrate cycle (TCA cycle); Pentose phosphate pathway; Starch and sucrose metabolism; Pyruvate metabolism; Propanoate metabolism; Carbon fixation by Calvin cycle
